# Cyanoamino acid metabolism - Pandoraea pnomenusa RB38
KEGG pathway ppno00460
Organism: Pandoraea pnomenusa RB38 (Prokaryotes > Bacteria > Betaproteobacteria > Pandoraea)
Derived from the reference map by orthology, which does not show that the pathway is active here.
Class: Metabolism > Metabolism of other amino acids

Reactions:
  L-Asparagine => L-Aspartate. L-Asparagine + H2O <=> L-Aspartate + Ammonia (R00485, EC 3.5.1.1). Catalysed by L-asparaginase: DA70_05645; L-asparaginase / beta-aspartyl-peptidase: DA70_08625.
  3-Cyano-L-alanine => gamma-Glutamyl-beta-cyanoalanine. 3-Cyano-L-alanine + L-Glutamate <=> gamma-Glutamyl-beta-cyanoalanine + H2O (R03970, EC 2.3.2.2). Catalysed by gamma-glutamyltranspeptidase / glutathione hydrolase: DA70_11180, ggt (DA70_11255).
  3-Aminopropiononitrile => gamma-Glutamyl-beta-aminopropiononitrile. 3-Aminopropiononitrile + L-Glutamate <=> gamma-Glutamyl-beta-aminopropiononitrile + H2O (R03971, EC 2.3.2.2). Catalysed by gamma-glutamyltranspeptidase / glutathione hydrolase: DA70_11180, ggt.
  Dhurrin => (S)-4-Hydroxymandelonitrile. Dhurrin + H2O <=> (S)-4-Hydroxymandelonitrile + beta-D-Glucose (R10035, EC 3.2.1.21). Catalysed by beta-glucosidase: DA70_12840.
  Glycine <=> L-Serine. 5,10-Methylenetetrahydrofolate + Glycine + H2O <=> Tetrahydrofolate + L-Serine (R00945, EC 2.1.2.1). Catalysed by glycine hydroxymethyltransferase: glyA (DA70_23890).
  Prunasin => Mandelonitrile. Prunasin + H2O <=> Mandelonitrile + D-Glucose (R02558, EC 3.2.1.21). Catalysed by beta-glucosidase: DA70_12840.
  Amygdalin => Prunasin. Prunasin + D-Glucose <=> Amygdalin + H2O (R02985, EC 3.2.1.21). Catalysed by beta-glucosidase: DA70_12840.
  Lotaustralin => (2R)-2-Hydroxy-2-methylbutanenitrile. Lotaustralin + H2O <=> (2R)-2-Hydroxy-2-methylbutanenitrile + beta-D-Glucose (R10039, EC 3.2.1.21). Catalysed by beta-glucosidase: DA70_12840.
  Linamarin => Acetone cyanohydrin. Linamarin + H2O <=> Acetone cyanohydrin + beta-D-Glucose (R10040, EC 3.2.1.21). Catalysed by beta-glucosidase: DA70_12840.
